# Tyrosine metabolism - Candidatus Sulfidibacterium hydrothermale
KEGG pathway shyr00350
Organism: Candidatus Sulfidibacterium hydrothermale (Prokaryotes > Bacteria > Bacteroidota > Sulfidibacterium)
Derived from the reference map by orthology, which does not show that the pathway is active here.
Class: Metabolism > Amino acid metabolism

[Reactions]
L-Tyrosine <=> 3-(4-Hydroxyphenyl)pyruvate. L-Tyrosine + 2-Oxoglutarate <=> 3-(4-Hydroxyphenyl)pyruvate + L-Glutamate (R00734, EC 2.6.1.1, 2.6.1.9). Catalysed by aspartate aminotransferase: LA303_03995, LA303_08665; histidinol-phosphate aminotransferase: hisC (LA303_11090).
Succinate semialdehyde => Succinate. Succinate semialdehyde + NAD+ + H2O <=> Succinate + NADH + H+ (R00713, EC 1.2.1.16). Catalysed by succinate-semialdehyde dehydrogenase / glutarate-semialdehyde dehydrogenase: LA303_07070.
Succinate semialdehyde => Succinate. Succinate semialdehyde + NADP+ + H2O <=> Succinate + NADPH + H+ (R00714, EC 1.2.1.16, 1.2.1.79). Catalysed by succinate-semialdehyde dehydrogenase / glutarate-semialdehyde dehydrogenase: LA303_07070.
3,4-Dihydroxyphenylethyleneglycol <=> 3,4-Dihydroxymandelaldehyde. 3,4-Dihydroxyphenylethyleneglycol + NAD+ <=> 3,4-Dihydroxymandelaldehyde + NADH + H+ (R04880, EC 1.1.1.1). Catalysed by alcohol dehydrogenase: LA303_08710.
